A KEGG organism pathway
Organism: Butyrate-producing bacterium SS3/4 (Prokaryotes > Bacteria > Clostridia > unclassified Eubacteriales)
Projected from a reference pathway through KEGG orthologs, so not all of it need apply to this organism.

Reaction sequence 1
Step 1: D-Galactose <=> alpha-D-Galactose (R10619, EC 5.1.3.3). Catalysed by aldose 1-epimerase: CK3_28080.
Step 2: alpha-D-Galactose => alpha-D-Galactose 1-phosphate. ATP + alpha-D-Galactose <=> ADP + alpha-D-Galactose 1-phosphate (R01092, EC 2.7.1.6). Catalysed by galactokinase: CK3_32840.
Step 3: alpha-D-Galactose 1-phosphate + UDP-glucose <=> UDP-alpha-D-galactose + D-Glucose 1-phosphate. UDP-glucose + alpha-D-Galactose 1-phosphate <=> D-Glucose 1-phosphate + UDP-alpha-D-galactose (R00955, EC 2.7.7.12). Catalysed by UDPglucose--hexose-1-phosphate uridylyltransferase: CK3_23010.
Step 4: UDP-alpha-D-galactose <=> UDP-glucose. UDP-glucose <=> UDP-alpha-D-galactose (R00291, EC 5.1.3.2). Catalysed by UDP-glucose 4-epimerase: CK3_24210.

Further reactions
- UDP-alpha-D-galactose <=> UDP-alpha-D-galactofuranose (R00505, EC 5.4.99.9). Catalysed by UDP-galactopyranose mutase: CK3_00900, CK3_20310.
- 2-Dehydro-3-deoxy-D-galactonate => 2-Dehydro-3-deoxy-6-phospho-D-galactonate. ATP + 2-Dehydro-3-deoxy-D-galactonate <=> ADP + 2-Dehydro-3-deoxy-6-phospho-D-galactonate (R03387, EC 2.7.1.58). Catalysed by 2-dehydro-3-deoxygalactonokinase: CK3_25070.
- D-Tagatose 6-phosphate <=> D-Tagatose 1,6-bisphosphate. D-Tagatose 6-phosphate + ATP <=> D-Tagatose 1,6-bisphosphate + ADP (R03236, EC 2.7.1.11). Catalysed by 6-phosphofructokinase 1: CK3_04470; ATP-dependent phosphofructokinase / diphosphate-dependent phosphofructokinase: CK3_21750, CK3_24450, CK3_31600.
- D-Tagatose 6-phosphate <=> D-Tagatose 1,6-bisphosphate. CTP + D-Tagatose 6-phosphate <=> CDP + D-Tagatose 1,6-bisphosphate (R03237, EC 2.7.1.11). Catalysed by 6-phosphofructokinase 1: CK3_04470.
- D-Tagatose 6-phosphate <=> D-Tagatose 1,6-bisphosphate. UTP + D-Tagatose 6-phosphate <=> UDP + D-Tagatose 1,6-bisphosphate (R03238, EC 2.7.1.11). Catalysed by 6-phosphofructokinase 1: CK3_04470.
- D-Tagatose 6-phosphate <=> D-Tagatose 1,6-bisphosphate. ITP + D-Tagatose 6-phosphate <=> IDP + D-Tagatose 1,6-bisphosphate (R03239, EC 2.7.1.11). Catalysed by 6-phosphofructokinase 1: CK3_04470.
- alpha-D-Glucose <=> alpha-D-Glucose 6-phosphate. ATP + alpha-D-Glucose <=> ADP + alpha-D-Glucose 6-phosphate (R01786, EC 2.7.1.2). Catalysed by glucokinase: CK3_03090, CK3_08420, CK3_21060.
- D-Glucose 1-phosphate <=> alpha-D-Glucose 6-phosphate (R00959, EC 5.4.2.2). Catalysed by phosphoglucomutase: CK3_05150.

This pathway is Galactose metabolism - Butyrate-producing bacterium SS3/4.
KEGG pathway bprs00052
Class: Metabolism > Carbohydrate metabolism

Modules complete in this genome
- Galactose degradation, Leloir pathway, galactose => alpha-D-glucose-1P (M00632)
- UDP-Gal biosynthesis, Gal => UDP-Gal (M00554)
- UDP-Galf biosynthesis, UDP-Glc => UDP-Galf (M01004)
